A KEGG organism pathway
Organism: Sturnus vulgaris (common starling) (Eukaryotes > Animals > Birds > Passeriformes)
Derived from the reference map by orthology, which does not show that the pathway is active here.

[Reactions]
  (Glc)3 (GlcNAc)2 (Man)9 (PP-Dol)1 + Protein asparagine => Dolichyl diphosphate + (Glc)3 (GlcNAc)2 (Man)9 (Asn)1. Protein asparagine + G00008 <=> Dolichyl diphosphate + G00009 (R05976, EC 2.4.99.18). Catalysed by dolichyl-diphosphooligosaccharide---protein glycosyltransferase subunit 4: OST4 (106860384); dolichyl-diphosphooligosaccharide---protein glycosyltransferase: STT3B (106857784), STT3A (106860761); dolichyl-diphosphooligosaccharide---protein glycosyltransferase subunit 1 (ribophorin I): RPN1 (106861840); dolichyl-diphosphooligosaccharide---protein glycosyltransferase subunit 2 (ribophorin II): RPN2 (106857755); dolichyl-diphosphooligosaccharide---protein glycosyltransferase subunit DAD1/OST2: DAD1 (106864006); dolichyl-diphosphooligosaccharide---protein glycosyltransferase subunit DDOST/WBP1: DDOST (106860533); dolichyl-diphosphooligosaccharide---protein glycosyltransferase subunit MAGT1/TUSC3: TUSC3 (106851506), MAGT1 (106853697); oligosaccharyltransferase complex subunit OSTC: OSTC (106854422); transmembrane protein 258: TMEM258 (106854710); dolichyl-diphosphooligosaccharide--protein glycosyltransferase subunit KCP2: KRTCAP2 (106861131).
  (GlcNAc)2 (Man)9 (Asn)1 => (GlcNAc)2 (Man)8 (Asn)1. H2O + G00011 <=> D-Mannose + G10694 (R06722, EC 3.2.1.209). Catalysed by endoplasmic reticulum Man9GlcNAc2 1,2-alpha-mannosidase: MAN1B1 (106855959).
  (GlcNAc)2 (Man)8 (Asn)1 => (GlcNAc)2 (Man)5 (Asn)1. G10694 + 3 H2O <=> G00012 + 3 D-Mannose (R12479, EC 3.2.1.113). Catalysed by mannosyl-oligosaccharide alpha-1,2-mannosidase: MAN1A1 (106853452), MAN1A2 (106857835).
  (GlcNAc)2 (Man)5 (Asn)1 => (GlcNAc)3 (Man)5 (Asn)1. UDP-N-acetyl-D-glucosamine + G00012 <=> UDP + G00013 (R05983, EC 2.4.1.101). Catalysed by alpha-1,3-mannosyl-glycoprotein beta-1,2-N-acetylglucosaminyltransferase: MGAT1 (106863344).
  (GlcNAc)3 (Man)5 (Asn)1 => (GlcNAc)3 (Man)3 (Asn)1. G00013 + 2 H2O <=> G00014 + 2 alpha-D-Mannose (R05984, EC 3.2.1.114). Catalysed by alpha-mannosidase II: MAN2A1 (106853824), MAN2A2 (106860150).
  (GlcNAc)3 (Man)3 (Asn)1 => (GlcNAc)4 (Man)3 (Asn)1. UDP-N-acetyl-D-glucosamine + G00014 <=> UDP + G00015 (R05985, EC 2.4.1.143). Catalysed by alpha-1,6-mannosyl-glycoprotein beta-1,2-N-acetylglucosaminyltransferase: MGAT2 (106858937).
  (GlcNAc)4 (Man)3 (Asn)1 => Core fucose. GDP-L-fucose + G00015 <=> GDP + Core fucose (R05988, EC 2.4.1.68). Catalysed by glycoprotein 6-alpha-L-fucosyltransferase: FUT8 (106856510).
  Core fucose => (Gal)2 (GlcNAc)4 (LFuc)1 (Man)3 (Asn)1. 2 UDP-D-galactose + Core fucose <=> 2 UDP + G00017 (R05989, EC 2.4.1.38). Catalysed by beta-1,4-galactosyltransferase 1: B4GALT1 (106860347); beta-1,4-galactosyltransferase 2: B4GALT2 (106850634); beta-1,4-galactosyltransferase 3: 106861702, B4GALT3 (106862335).
  (GlcNAc)3 (Man)3 (Asn)1 => (GlcNAc)3 (LFuc)1 (Man)3 (Asn)1. GDP-L-fucose + G00014 <=> GDP + G10770 (R09319, EC 2.4.1.68). Catalysed by glycoprotein 6-alpha-L-fucosyltransferase: FUT8.
  (Gal)1 (GlcNAc)3 (LFuc)1 (Man)3 (Asn)1 => (Gal)1 (GlcNAc)2 (LFuc)1 (Man)3 (Asn)1. G13057 + H2O <=> N-Acetyl-D-glucosamine + G13058 (R09323, EC 3.2.1.52). Catalysed by hexosaminidase: HEXD (106858413), 106859254.
  UDP-N-acetyl-D-glucosamine + N-Acetyl-D-glucosaminyldiphosphodolichol <=> UDP + N,N'-Chitobiosyldiphosphodolichol (R05970, EC 2.4.1.141). Catalysed by beta-1,4-N-acetylglucosaminyltransferase: ALG13 (106853675), 106853780; beta-1,4-N-acetylglucosaminyltransferase: ALG14 (106858129).
  GDP-D-mannose + N,N'-Chitobiosyldiphosphodolichol <=> GDP + G00003 (R05972, EC 2.4.1.142). Catalysed by beta-1,4-mannosyltransferase: ALG1 (106860637).
  GDP-D-mannose + G00003 <=> GDP + G00004 (R05973, EC 2.4.1.132). Catalysed by alpha-1,3/alpha-1,6-mannosyltransferase: ALG2 (106852514).
  UDP-N-acetyl-D-glucosamine + G00015 <=> UDP + G00020 (R05987, EC 2.4.1.145). Catalysed by alpha-1,3-mannosylglycoprotein beta-1,4-N-acetylglucosaminyltransferase A/B: MGAT4D (106854823), MGAT4B (106859572), MGAT4A (106863321).
  G00005 + GDP-D-mannose <=> G10526 + GDP (R06127, EC 2.4.1.131). Catalysed by alpha-1,2-mannosyltransferase: ALG11 (106848747).
  G10526 + GDP-D-mannose <=> G00006 + GDP (R06128, EC 2.4.1.131). Catalysed by alpha-1,2-mannosyltransferase: ALG11.
  GDP-D-mannose + G00004 <=> GDP + G00005 (R06238, EC 2.4.1.257). Catalysed by alpha-1,3/alpha-1,6-mannosyltransferase: ALG2.
  Dolichyl phosphate D-mannose + G00006 <=> Dolichyl phosphate + G10595 (R06258, EC 2.4.1.258). Catalysed by alpha-1,3-mannosyltransferase: ALG3 (106850402).
  Dolichyl phosphate D-mannose + G10596 <=> Dolichyl phosphate + G10597 (R06260, EC 2.4.1.260). Catalysed by alpha-1,6-mannosyltransferase: ALG12 (106848792).
  Dolichyl phosphate D-mannose + G10597 <=> Dolichyl phosphate + G00007 (R06261, EC 2.4.1.261). Catalysed by alpha-1,2-mannosyltransferase: ALG9 (106858188).

[Interactions and regulation (reference wiring, genes placed by orthology)]
  MAN1B1 is linked to MAN1A1/MAN1A2 (relation type not given).
  MAN1A1/MAN1A2 is linked to MGAT1 (relation type not given).
  MGAT1 is linked to MAN2A1/MAN2A2 (relation type not given).
  MAN2A1/MAN2A2 is linked to MGAT2 (relation type not given).

[Other genes on the map]
  ST3GAL3 (106850639): CMP-N-acetylneuraminate-beta-1,4-galactoside alpha-2,3-sialyltransferase isoform X1 [K00781; EC 2.4.3.6]
  B4GALNT3 (106849352): beta-1,4-N-acetylgalactosaminyltransferase 3 [K09656; EC 2.4.1.244]
  B4GALNT4 (106854721): LOW QUALITY PROTEIN: N-acetyl-beta-glucosaminyl-glycoprotein 4-beta-N-acetylgalactosaminyltransferase 1 [K09657; EC 2.4.1.244]
  CHST8 (106856509): carbohydrate 4-sulfotransferase 8 [K09672; EC 2.8.2.-]
  CHST9 (106851967): carbohydrate 4-sulfotransferase 9 [K09673; EC 2.8.2.-]
  HEXB (106859085): beta-hexosaminidase subunit beta [K12373; EC 3.2.1.52]
  HEXA (106861054): beta-hexosaminidase subunit alpha [K12373; EC 3.2.1.52]
  MGAT4C (106860640): alpha-1,3-mannosyl-glycoprotein 4-beta-N-acetylglucosaminyltransferase C [K13748; EC 2.4.1.201, 2.4.1.145]
  106862780: alpha-1,3-mannosyl-glycoprotein 4-beta-N-acetylglucosaminyltransferase C-like isoform X1 [K13748; EC 2.4.1.201, 2.4.1.145]

Name of this pathway: Various types of N-glycan biosynthesis - Sturnus vulgaris (common starling)
KEGG pathway svg00513
Class: Metabolism > Glycan biosynthesis and metabolism

[Modules complete in this genome]
  N-glycosylation by oligosaccharyltransferase (M00072)
